Galactose metabolism in Neisseria gonorrhoeae NCCP11945

Class: Carbohydrate metabolism. Proteins placed by automatic annotation (unreviewed entries).

Member: UDP-glucose 4-epimerase (EC 5.1.3.2). Genes: NGK_2363 (B4RPU0)
  UDP-alpha-D-glucose = UDP-alpha-D-galactose [RHEA:22168]
